N(7)-methylguanine-tRNA biosynthesis in Oryzias latipes

Class: tRNA modification. Proteins placed by automatic annotation (unreviewed entries).

Member: tRNA (guanine(46)-N(7))-methyltransferase (EC 2.1.1.33). Genes: METTL1 (H2MK18)
  guanosine(46) in tRNA + S-adenosyl-L-methionine = N(7)-methylguanosine(46) in tRNA + S-adenosyl-L-homocysteine [RHEA:42708]
Other members. Genes: wdr4 (H2N2W4)
